# Vancomycin resistance - Arcanobacterium phocisimile
KEGG pathway apho01502
Organism: Arcanobacterium phocisimile (Prokaryotes > Bacteria > Actinomycetota > Arcanobacterium)
Derived from the reference map by orthology, which does not show that the pathway is active here.
Class: Human Diseases > Drug resistance: antimicrobial

Genes
  JTE88_05525: D-alanine--D-alanine ligase [K01921; EC 6.3.2.4]
  alr (JTE88_06840): alanine racemase [K01775; EC 5.1.1.1]
  JTE88_03295: UDP-N-acetylmuramoyl-tripeptide--D-alanyl-D-alanine ligase [K01929; EC 6.3.2.10]
  JTE88_03300: phospho-N-acetylmuramoyl-pentapeptide-transferase [K01000; EC 2.7.8.13]
  JTE88_03315: UDP-N-acetylglucosamine--N-acetylmuramyl-(pentapeptide) pyrophosphoryl-undecaprenol N-acetylglucosamine transferase [K02563; EC 2.4.1.227]
